Chorismate biosynthesis in Desulfonispora thiosulfatigenes DSM 11270

Class: Metabolic intermediate biosynthesis. Proteins placed by automatic annotation (unreviewed entries).

Sub-pathway: chorismate from D-erythrose 4-phosphate and phosphoenolpyruvate
Step 2 of 7: 3-dehydroquinate synthase (EC 4.2.3.4). Genes: aroB (SAMN00017405_0587, A0A1W1V7I4)
  7-phospho-2-dehydro-3-deoxy-D-arabino-heptonate = 3-dehydroquinate + phosphate [RHEA:21968]
Step 3 of 7: 3-dehydroquinate dehydratase (EC 4.2.1.10). Genes: aroQ (SAMN00017405_0271, A0A1W1VN38)
  3-dehydroquinate = 3-dehydroshikimate + H2O [RHEA:21096]
Step 4 of 7: shikimate dehydrogenase (NADP(+)) (EC 1.1.1.25); quinate/shikimate dehydrogenase [NAD(P)(+)] (EC 1.1.1.282); quinate/shikimate dehydrogenase (NAD(+)) (EC 1.1.1.24). Genes: aroE (SAMN00017405_0585, A0A1W1V7F0)
  shikimate + NADP(+) = 3-dehydroshikimate + NADPH + H(+) [RHEA:17737]
  shikimate + NAD(+) = 3-dehydroshikimate + NADH + H(+) [RHEA:17741]
  L-quinate + NAD(+) = 3-dehydroquinate + NADH + H(+) [RHEA:22364]
Step 5 of 7: shikimate kinase (EC 2.7.1.71). Genes: aroK (SAMN00017405_1306, A0A1W1VBL1), aroK (SAMN00017405_0256, A0A1W1VMV1)
  shikimate + ATP = 3-phosphoshikimate + ADP + H(+) [RHEA:13121]
Step 6 of 7: 3-phosphoshikimate 1-carboxyvinyltransferase (EC 2.5.1.19). Genes: aroA (SAMN00017405_0584, A0A1W1V7Q6)
  3-phosphoshikimate + phosphoenolpyruvate = 5-O-(1-carboxyvinyl)-3-phosphoshikimate + phosphate [RHEA:21256]
Step 7 of 7: chorismate synthase (EC 4.2.3.5). Genes: aroC (SAMN00017405_0586, A0A1W1V795)
  5-O-(1-carboxyvinyl)-3-phosphoshikimate = chorismate + phosphate [RHEA:21020]
